MapMan bin: RNA processing > mRNA silencing > miRNA pathway
Species: Musa acuminata
Database: MapMan bin assignment (PLAZA 5.0)
Identifier: 16.9.2
Parent bin: RNA processing > mRNA silencing
Child terms with annotated genes: RNA processing > mRNA silencing > miRNA pathway > DCL1-HYL1 miRNA biogenesis complex (7); RNA processing > mRNA silencing > miRNA pathway > pri-miRNA-DCL1 association factor (DAWDLE) (1); RNA processing > mRNA silencing > miRNA pathway > pri-miRNA recruitment factor (STV1) (5); RNA processing > mRNA silencing > miRNA pathway > HYL1-interacting scaffold factor (CARP9) (1); RNA processing > mRNA silencing > miRNA pathway > miRNA nuclear export factor (HASTY) (1); RNA processing > mRNA silencing > miRNA pathway > miRNA nuclease (SDN1) (1); RNA processing > mRNA silencing > miRNA pathway > miRNA recruiting factor (AGO1/AGO10) (7); RNA processing > mRNA silencing > miRNA pathway > AGO1-regulatory protein (SQN) (2); RNA processing > mRNA silencing > miRNA pathway > miRNA uridylation and cytidylation (4)

RNA processing > mRNA silencing > miRNA pathway > DCL1-HYL1 miRNA biogenesis complex (7):
Ma05_g25080, Ma06_g03530, Ma07_g21100, Ma08_g03520, Ma08_g12120, Ma10_g30920, Ma11_g09460

RNA processing > mRNA silencing > miRNA pathway > pri-miRNA-DCL1 association factor (DAWDLE) (1):
Ma08_g01410

RNA processing > mRNA silencing > miRNA pathway > pri-miRNA recruitment factor (STV1) (5):
Ma00_g02380, Ma03_g09360, Ma05_g30140, Ma07_g02540, Ma09_g17010

RNA processing > mRNA silencing > miRNA pathway > HYL1-interacting scaffold factor (CARP9) (1):
Ma07_g11590

RNA processing > mRNA silencing > miRNA pathway > miRNA nuclear export factor (HASTY) (1):
Ma01_g19360

RNA processing > mRNA silencing > miRNA pathway > miRNA nuclease (SDN1) (1):
Ma09_g29740

RNA processing > mRNA silencing > miRNA pathway > miRNA recruiting factor (AGO1/AGO10) (7):
Ma00_g00420 Ma01_g02450 Ma01_g11210 Ma03_g15110 Ma04_g37250 Ma06_g06940 Ma07_g13080

RNA processing > mRNA silencing > miRNA pathway > AGO1-regulatory protein (SQN) (2):
Ma05_g05320, Ma08_g24080

RNA processing > mRNA silencing > miRNA pathway > miRNA uridylation and cytidylation (4):
Ma02_g01580, Ma06_g35970, Ma07_g18880, Ma11_g15060
